Sphingolipid metabolism in Ictalurus furcatus

Class: Lipid metabolism. Proteins placed by automatic annotation (unreviewed entries).

Member: ceramidase (EC 3.5.1.23). Genes: ACER2 (E3TCP8)
  an N-acylsphing-4-enine + H2O = sphing-4-enine + a fatty acid [RHEA:20856]
  N-(9Z-octadecenoyl)-sphing-4-enine + H2O = sphing-4-enine + (9Z)-octadecenoate [RHEA:41299]
  an N-acylsphinganine + H2O = sphinganine + a fatty acid [RHEA:33551]
